A KEGG organism pathway
Organism: Pseudoduganella flava (Prokaryotes > Bacteria > Betaproteobacteria > Pseudoduganella)
Genes are placed on KEGG's reference pathway by orthology. The organism may not use every step.

Reaction sequence 1 (genes listed for only part of it)
1. L-Leucine <=> 4-Methyl-2-oxopentanoate. L-Leucine + 2-Oxoglutarate <=> 4-Methyl-2-oxopentanoate + L-Glutamate (R01090, EC 2.6.1.42). Catalysed by branched-chain amino acid aminotransferase: GO485_05695.
2. 4-Methyl-2-oxopentanoate + Enzyme N6-(lipoyl)lysine => [Dihydrolipoyllysine-residue (2-methylpropanoyl)transferase] S-(3-methylbutanoyl)dihydrolipoyllysine. Reaction R07601 then R07602. No gene is listed for this step.
3. [Dihydrolipoyllysine-residue (2-methylpropanoyl)transferase] S-(3-methylbutanoyl)dihydrolipoyllysine => 3-Methylbutanoyl-CoA + Enzyme N6-(dihydrolipoyl)lysine. Reaction R04097. No gene is listed for this step.
4. Enzyme N6-(dihydrolipoyl)lysine => Enzyme N6-(lipoyl)lysine. Enzyme N6-(dihydrolipoyl)lysine + NAD+ <=> Enzyme N6-(lipoyl)lysine + NADH + H+ (R07618, EC 1.8.1.4). Catalysed by dihydrolipoyl dehydrogenase: lpdA (GO485_07890), lpdA (GO485_10270), GO485_14985.
5. From the product of step 3: 3-Methylbutanoyl-CoA => 3-Methylcrotonyl-CoA. 3-Methylbutanoyl-CoA + FAD <=> 3-Methylcrotonyl-CoA + FADH2 (R04095, EC 1.3.8.4, 1.3.8.7). Catalysed by acyl-CoA dehydrogenase: GO485_26095; isovaleryl-CoA dehydrogenase: GO485_15245.
6. 3-Methylcrotonyl-CoA => 3-Methylglutaconyl-CoA. ATP + 3-Methylcrotonyl-CoA + HCO3- <=> ADP + Orthophosphate + 3-Methylglutaconyl-CoA (R04138, EC 6.4.1.4). Catalysed by 3-methylcrotonyl-CoA carboxylase alpha subunit: GO485_15430; 3-methylcrotonyl-CoA carboxylase beta subunit: GO485_15400.
7. 3-Methylglutaconyl-CoA <=> (S)-3-Hydroxy-3-methylglutaryl-CoA. (S)-3-Hydroxy-3-methylglutaryl-CoA <=> 3-Methylglutaconyl-CoA + H2O (R02085, EC 4.2.1.18). Catalysed by methylglutaconyl-CoA hydratase: GO485_15405.
8. (S)-3-Hydroxy-3-methylglutaryl-CoA => Acetoacetate. (S)-3-Hydroxy-3-methylglutaryl-CoA <=> Acetyl-CoA + Acetoacetate (R01360, EC 4.1.3.4). Catalysed by hydroxymethylglutaryl-CoA lyase: GO485_15440.

Further reactions
(S)-2-Methylbutanoyl-CoA => 2-Methylbut-2-enoyl-CoA. (S)-2-Methylbutanoyl-CoA + Acceptor <=> 2-Methylbut-2-enoyl-CoA + Reduced acceptor (R03172, EC 1.3.8.1, 1.3.8.7). Catalysed by butyryl-CoA dehydrogenase: GO485_15265; acyl-CoA dehydrogenase: GO485_26095.
2-Methylacetoacetyl-CoA => Propanoyl-CoA + Acetyl-CoA. Propanoyl-CoA + Acetyl-CoA <=> CoA + 2-Methylacetoacetyl-CoA (R00927, EC 2.3.1.16). Catalysed by acetyl-CoA acyltransferase: GO485_18795.
Acetyl-CoA <=> Acetoacetyl-CoA. 2 Acetyl-CoA <=> CoA + Acetoacetyl-CoA (R00238, EC 2.3.1.16, 2.3.1.9). Catalysed by acetyl-CoA C-acetyltransferase: GO485_15255, GO485_16700, GO485_27240; acetyl-CoA acyltransferase: GO485_18795.
2-Methylpropanoyl-CoA => 2-Methylprop-2-enoyl-CoA. 2-Methylpropanoyl-CoA + Acceptor <=> 2-Methylprop-2-enoyl-CoA + Reduced acceptor (R02661, EC 1.3.8.1, 1.3.8.7). Catalysed by butyryl-CoA dehydrogenase: GO485_15265; acyl-CoA dehydrogenase: GO485_26095.
(S)-Methylmalonate semialdehyde => Methylmalonate. (S)-Methylmalonate semialdehyde + NAD+ + H2O <=> Methylmalonate + NADH + H+ (R03869, EC 1.2.1.3). Catalysed by aldehyde dehydrogenase (NAD+): GO485_21460, GO485_24325.
Acetoacetate <=> Acetoacetyl-CoA. Succinyl-CoA + Acetoacetate <=> Succinate + Acetoacetyl-CoA (R00410, EC 2.8.3.5). Catalysed by 3-oxoacid CoA-transferase subunit A: GO485_04665; 3-oxoacid CoA-transferase subunit B: GO485_04660.
L-Valine <=> 3-Methyl-2-oxobutanoic acid. L-Valine + 2-Oxoglutarate <=> 3-Methyl-2-oxobutanoic acid + L-Glutamate (R01214, EC 2.6.1.42). Catalysed by branched-chain amino acid aminotransferase: GO485_05695.
2-Methyl-3-oxopropanoate => Propanoyl-CoA. 2-Methyl-3-oxopropanoate + CoA + NAD+ <=> Propanoyl-CoA + CO2 + NADH + H+ (R00922, EC 1.2.1.27). Catalysed by malonate-semialdehyde dehydrogenase (acetylating) / methylmalonate-semialdehyde dehydrogenase: mmsA (GO485_21530).
L-Isoleucine <=> (S)-3-Methyl-2-oxopentanoic acid. L-Isoleucine + 2-Oxoglutarate <=> (S)-3-Methyl-2-oxopentanoic acid + L-Glutamate (R02199, EC 2.6.1.42). Catalysed by branched-chain amino acid aminotransferase: GO485_05695.
L-3-Aminoisobutanoate <=> (S)-Methylmalonate semialdehyde. L-Alanine + (S)-Methylmalonate semialdehyde <=> Pyruvate + L-3-Aminoisobutanoate (R04187, EC 2.6.1.18). Catalysed by beta-alanine--pyruvate transaminase: GO485_21520.

This pathway is Valine, leucine and isoleucine degradation - Pseudoduganella flava.
KEGG pathway mfla00280
Class: Metabolism > Amino acid metabolism
